# Arginine biosynthesis - Citrobacter amalonaticus Y19
KEGG pathway cama00220
Organism: Citrobacter amalonaticus Y19 (Prokaryotes > Bacteria > Enterobacteria > Citrobacter)
Projected from a reference pathway through KEGG orthologs, so not all of it need apply to this organism.
Class: Metabolism > Amino acid metabolism

Ornithine biosynthesis, glutamate => ornithine (module M00028, complete in this genome)
1. L-Glutamate => N-Acetyl-L-glutamate. Acetyl-CoA + L-Glutamate <=> CoA + N-Acetyl-L-glutamate (R00259, EC 2.3.1.1). Catalysed by amino-acid N-acetyltransferase: F384_15275.
2. N-Acetyl-L-glutamate => N-Acetyl-L-glutamate 5-phosphate. ATP + N-Acetyl-L-glutamate <=> ADP + N-Acetyl-L-glutamate 5-phosphate (R02649, EC 2.7.2.8). Catalysed by acetylglutamate kinase: F384_21755.
3. N-Acetyl-L-glutamate 5-phosphate => N-Acetyl-L-glutamate 5-semialdehyde. N-Acetyl-L-glutamate 5-semialdehyde + Orthophosphate + NADP+ <=> N-Acetyl-L-glutamate 5-phosphate + NADPH + H+ (R03443, EC 1.2.1.38). Catalysed by N-acetyl-gamma-glutamyl-phosphate reductase: F384_21750.
4. N-Acetyl-L-glutamate 5-semialdehyde => N-Acetylornithine. N-Acetylornithine + 2-Oxoglutarate <=> N-Acetyl-L-glutamate 5-semialdehyde + L-Glutamate (R02283, EC 2.6.1.11). Catalysed by acetylornithine/N-succinyldiaminopimelate aminotransferase: argD (F384_18345).
5. N-Acetylornithine => L-Ornithine. N-Acetylornithine + H2O <=> Acetate + L-Ornithine (R00669, EC 3.5.1.16). Catalysed by acetylornithine deacetylase: F384_21745.

Arginine biosynthesis, ornithine => arginine (module M00844, complete in this genome)
1. Carbamoyl phosphate + L-Ornithine => L-Citrulline. Carbamoyl phosphate + L-Ornithine <=> Orthophosphate + L-Citrulline (R01398, EC 2.1.3.3). Catalysed by ornithine carbamoyltransferase: F384_24515, F384_24545.
2. L-Citrulline + L-Aspartate => N-(L-Arginino)succinate. ATP + L-Citrulline + L-Aspartate <=> AMP + Diphosphate + N-(L-Arginino)succinate (R01954, EC 6.3.4.5). Catalysed by argininosuccinate synthase: F384_17420.
3. N-(L-Arginino)succinate => L-Arginine + Fumarate. N-(L-Arginino)succinate <=> Fumarate + L-Arginine (R01086, EC 4.3.2.1). Catalysed by argininosuccinate lyase: F384_21760.

Ornithine-ammonia cycle (module M00978, partly present)
1. Ammonia => L-Glutamine. ATP + L-Glutamate + Ammonia <=> ADP + Orthophosphate + L-Glutamine (R00253, EC 6.3.1.2). Catalysed by glutamine synthetase: glnA (F384_20950).
2. L-Glutamine => Carbamoyl phosphate. 2 ATP + L-Glutamine + HCO3- + H2O <=> 2 ADP + Orthophosphate + L-Glutamate + Carbamoyl phosphate (R00575, EC 6.3.5.5). Catalysed by carbamoyl-phosphate synthase large subunit: carB (F384_00175); carbamoyl-phosphate synthase small subunit: F384_00170.
3. Carbamoyl phosphate => L-Citrulline. Reaction R01398 (F384_24515, F384_24545), as in step 1 of module M00844.
4. L-Citrulline => N-(L-Arginino)succinate. Reaction R01954 (F384_17420), as in step 2 of module M00844.
5. N-(L-Arginino)succinate => L-Arginine. Reaction R01086 (F384_21760), as in step 3 of module M00844.
6. L-Arginine => CO2 + Ammonia. Reaction R13308. No gene is listed for this step.

Further reactions
  N-Acetyl-L-citrulline => L-Citrulline. N-Acetyl-L-citrulline + H2O <=> Acetate + L-Citrulline (R09107, EC 3.5.1.16). Catalysed by acetylornithine deacetylase: F384_21745.
  Ammonia <=> Carbamoyl phosphate. ATP + Ammonia + HCO3- <=> ADP + Carbamoyl phosphate + H2O (R00150, EC 2.7.2.2). Catalysed by carbamate kinase: F384_12825, F384_15495, F384_15860, F384_24520, F384_25995.
  L-Glutamate <=> Ammonia. L-Glutamate + NADP+ + H2O <=> 2-Oxoglutarate + Ammonia + NADPH + H+ (R00248, EC 1.4.1.4). Catalysed by glutamate dehydrogenase (NADP+): F384_05860.
  L-Arginine <=> L-Citrulline. L-Arginine + H2O <=> L-Citrulline + Ammonia (R00552, EC 3.5.3.6). Catalysed by arginine deiminase: F384_24525.
  L-Glutamine => Ammonia. L-Glutamine + H2O <=> L-Glutamate + Ammonia (R00256, EC 3.5.1.2, 6.3.5.5). Catalysed by glutaminase: F384_06965; carbamoyl-phosphate synthase large subunit: carB; carbamoyl-phosphate synthase small subunit: F384_00170.
  Urea => Ammonia + HCO3-. Urea + 2 H2O <=> HCO3- + 2 Ammonia (R13420, EC 3.5.1.5). Catalysed by urease subunit alpha: ureC (F384_24940); urease subunit beta: ureB (F384_24945); urease subunit gamma: ureA (F384_24950).
  2-Oxoglutarate => L-Glutamate. L-Alanine + 2-Oxoglutarate <=> Pyruvate + L-Glutamate (R00258, EC 2.6.1.2). Catalysed by alanine-synthesizing transaminase: F384_12225.
  2-Oxoglutarate => L-Glutamate. L-Aspartate + 2-Oxoglutarate <=> Oxaloacetate + L-Glutamate (R00355, EC 2.6.1.1). Catalysed by aspartate aminotransferase: F384_04460.

Compounds on the reference map, across all species
CO2; Ammonia; L-Glutamate; 2-Oxoglutarate; L-Aspartate; L-Arginine; L-Glutamine; L-Ornithine; Urea; Fumarate; Carbamoyl phosphate; HCO3-; L-Citrulline; N-Acetylornithine; N-Acetyl-L-glutamate; Urea-1-carboxylate; N-Acetyl-L-glutamate 5-semialdehyde; N-(L-Arginino)succinate; N-Acetyl-L-glutamate 5-phosphate; N-Acetyl-L-citrulline; LysW-L-glutamate; LysW-L-glutamyl 5-phosphate; LysW-L-glutamate 5-semialdehyde; LysW-L-ornithine

Modules complete in this genome
  Ornithine biosynthesis, glutamate => ornithine (M00028)
  Arginine biosynthesis, ornithine => arginine (M00844)

Related pathways
  Citrate cycle (TCA cycle); Pyrimidine metabolism; Alanine, aspartate and glutamate metabolism; Arginine and proline metabolism; D-Amino acid metabolism; Nitrogen metabolism
